Pathway: Novobiocin biosynthesis - Oscillibacter hominis
KEGG pathway ohi00401
Organism: Oscillibacter hominis (Prokaryotes > Bacteria > Clostridia > Oscillibacter)
The steps and any description are KEGG's general ones. This genome's genes are matched to them by orthology.
Only part of this genome's gene assignments is listed here.
Class: Metabolism > Biosynthesis of other secondary metabolites

Reactions
* L-Tyrosine <=> 3-(4-Hydroxyphenyl)pyruvate. L-Tyrosine + 2-Oxoglutarate <=> 3-(4-Hydroxyphenyl)pyruvate + L-Glutamate (R00734, EC 2.6.1.1). Catalysed by aspartate aminotransferase: H8790_08825.
